# Solute transport > carrier-mediated transport > BART superfamily > AEC family > auxin transporter (PILS)

Organism: Triticum aestivum
Source: MapMan bin assignment (PLAZA 5.0)

Genes assigned to this bin (22):
LOC123096914, LOC123101756, LOC123104184, LOC123112437, TraesCS6A03G1045800, LOC123071203, LOC123079560, LOC123113037, LOC123121941, LOC123107675, LOC123125407, LOC123094849, LOC123062420, LOC123083772, LOC123140136, LOC123063662, LOC123146366, LOC123093579, LOC123072804, LOC123122549, LOC123098848, LOC123080971

Identifier: 24.2.5.2.2
Parent bin: Solute transport > carrier-mediated transport > BART superfamily > AEC family
